Proline biosynthesis in Pseudoglutamicibacter albus UMB0715

Genome GCF_002871855.1 (Actinomycetota); 4 of 4 orthologous groups present.

- ProB, Glutamate 5-kinase (COG0263; EC 2.7.2.11): CJ193_RS00475 (WP_101629391.1, 394 aa)
- ProA, Gamma-glutamyl phosphate reductase (COG0014; EC 1.2.1.41): CJ193_RS00480 (WP_233430804.1, 423 aa)
- ProC, Pyrroline-5-carboxylate reductase (COG0345; EC 1.5.1.2): CJ193_RS06695 (WP_101630359.1, 274 aa)
- OCDMu, Ornithine cyclodeaminase (COG2423; EC 4.3.1.12): CJ193_RS04155 (WP_101629826.1, 379 aa)
